Glycerolipid metabolism in Bison bison bison

Class: Lipid metabolism. Proteins placed by automatic annotation (unreviewed entries).

Member: diacylglycerol kinase (ATP) (EC 2.7.1.107). Genes: DGKH (A0A6P3IP43)
  a 1,2-diacyl-sn-glycerol + ATP = a 1,2-diacyl-sn-glycero-3-phosphate + ADP + H(+) [RHEA:10272]
  1,2-di-(9Z-octadecenoyl)-sn-glycerol + ATP = 1,2-di-(9Z-octadecenoyl)-sn-glycero-3-phosphate + ADP + H(+) [RHEA:40327]
Member: diacylglycerol kinase (ATP) (EC 2.7.1.107). Genes: DGKI (A0A6P3GEH8), LOC104990386 (A0A6P3HCK5)
  a 1,2-diacyl-sn-glycerol + ATP = a 1,2-diacyl-sn-glycero-3-phosphate + ADP + H(+) [RHEA:10272]
  1,2-di-(9Z-octadecenoyl)-sn-glycerol + ATP = 1,2-di-(9Z-octadecenoyl)-sn-glycero-3-phosphate + ADP + H(+) [RHEA:40327]
  1-octadecanoyl-2-(5Z,8Z,11Z,14Z-eicosatetraenoyl)-sn-glycerol + ATP = 1-octadecanoyl-2-(5Z,8Z,11Z,14Z-eicosatetraenoyl)-sn-glycero-3-phosphate + ADP + H(+) [RHEA:40323]
Member: diacylglycerol kinase (ATP) (EC 2.7.1.107). Genes: DGKG (A0A6P3IJR2)
  a 1,2-diacyl-sn-glycerol + ATP = a 1,2-diacyl-sn-glycero-3-phosphate + ADP + H(+) [RHEA:10272]
  1,2-di-(9Z-octadecenoyl)-sn-glycerol + ATP = 1,2-di-(9Z-octadecenoyl)-sn-glycero-3-phosphate + ADP + H(+) [RHEA:40327]
  1-octadecanoyl-2-(5Z,8Z,11Z,14Z-eicosatetraenoyl)-sn-glycerol + ATP = 1-octadecanoyl-2-(5Z,8Z,11Z,14Z-eicosatetraenoyl)-sn-glycero-3-phosphate + ADP + H(+) [RHEA:40323]
  1,2-didecanoyl-sn-glycerol + ATP = 1,2-didecanoyl-sn-glycero-3-phosphate + ADP + H(+) [RHEA:43428]
  1-octadecanoyl-2-(9Z,12Z)-octadecadienoyl-sn-glycerol + ATP = 1-octadecanoyl-2-(9Z,12Z-octadecadienoyl)-sn-glycero-3-phosphate + ADP + H(+) [RHEA:40339]
Member: diacylglycerol kinase (ATP) (EC 2.7.1.107); alkylglycerol kinase (EC 2.7.1.93). Genes: DGKA (A0A6P3HEE7)
  a 1,2-diacyl-sn-glycerol + ATP = a 1,2-diacyl-sn-glycero-3-phosphate + ADP + H(+) [RHEA:10272]
  1,2-di-(9Z-octadecenoyl)-sn-glycerol + ATP = 1,2-di-(9Z-octadecenoyl)-sn-glycero-3-phosphate + ADP + H(+) [RHEA:40327]
  1-octadecanoyl-2-(5Z,8Z,11Z,14Z-eicosatetraenoyl)-sn-glycerol + ATP = 1-octadecanoyl-2-(5Z,8Z,11Z,14Z-eicosatetraenoyl)-sn-glycero-3-phosphate + ADP + H(+) [RHEA:40323]
  1,2-didecanoyl-sn-glycerol + ATP = 1,2-didecanoyl-sn-glycero-3-phosphate + ADP + H(+) [RHEA:43428]
  1-O-hexadecyl-sn-glycerol + ATP = 1-O-hexadecyl-sn-glycero-3-phosphate + ADP + H(+) [RHEA:41672]
  1-O-hexadecyl-2-acetyl-sn-glycerol + ATP = 1-O-hexadecyl-2-acetyl-sn-glycero-3-phosphate + ADP + H(+) [RHEA:41676]
  1-O-alkyl-2-acyl-sn-glycerol + ATP = 1-O-alkyl-2-acyl-sn-glycero-3-phosphate + ADP + H(+) [RHEA:44072]
  a 1-O-alkyl-sn-glycerol + ATP = a 1-O-alkyl-sn-glycero-3-phosphate + ADP + H(+) [RHEA:16937]
  1-O-hexadecyl-2-(9Z-octadecenoyl)-sn-glycerol + ATP = 1-O-hexadecyl-2-(9Z-octadecenoyl)-sn-glycero-3-phosphate + ADP + H(+) [RHEA:40407]
  1-O-hexadecyl-2-(5Z,8Z,11Z,14Z-eicosatetraenoyl)-sn-glycerol + ATP = 1-O-hexadecyl-2-(5Z,8Z,11Z,14Z-eicosatetraenoyl)-sn-glycero-3-phosphate + ADP + H(+) [RHEA:40403]
  1-hexadecanoyl-2-(9Z-octadecenoyl)-sn-glycerol + ATP = 1-hexadecanoyl-2-(9Z-octadecenoyl)-sn-glycero-3-phosphate + ADP + H(+) [RHEA:43416]
  1,2-dihexadecanoyl-sn-glycerol + ATP = 1,2-dihexadecanoyl-sn-glycero-3-phosphate + ADP + H(+) [RHEA:63324]
  2-(9Z-octadecenoyl)-glycerol + ATP = 2-(9Z-octadecenoyl)-sn-glycero-3-phosphate + ADP + H(+) [RHEA:63328]
Member: diacylglycerol kinase (ATP) (EC 2.7.1.107). Genes: DGKQ (A0A6P3H208), DGKD (A0A6P3H8I5)
  1,2-di-(9Z-octadecenoyl)-sn-glycerol + ATP = 1,2-di-(9Z-octadecenoyl)-sn-glycero-3-phosphate + ADP + H(+) [RHEA:40327]
  a 1,2-diacyl-sn-glycerol + ATP = a 1,2-diacyl-sn-glycero-3-phosphate + ADP + H(+) [RHEA:10272]
Member: diacylglycerol kinase (ATP) (EC 2.7.1.107). Genes: DGKG (A0A6P3ICE6)
  1,2-di-(9Z-octadecenoyl)-sn-glycerol + ATP = 1,2-di-(9Z-octadecenoyl)-sn-glycero-3-phosphate + ADP + H(+) [RHEA:40327]
  a 1,2-diacyl-sn-glycerol + ATP = a 1,2-diacyl-sn-glycero-3-phosphate + ADP + H(+) [RHEA:10272]
  1-octadecanoyl-2-(5Z,8Z,11Z,14Z-eicosatetraenoyl)-sn-glycerol + ATP = 1-octadecanoyl-2-(5Z,8Z,11Z,14Z-eicosatetraenoyl)-sn-glycero-3-phosphate + ADP + H(+) [RHEA:40323]
  1,2-didecanoyl-sn-glycerol + ATP = 1,2-didecanoyl-sn-glycero-3-phosphate + ADP + H(+) [RHEA:43428]
Member: diacylglycerol kinase (ATP) (EC 2.7.1.107). Genes: DGKG (A0A6P3IMD1), DGKB (A0A6P3JAN9)
  1,2-di-(9Z-octadecenoyl)-sn-glycerol + ATP = 1,2-di-(9Z-octadecenoyl)-sn-glycero-3-phosphate + ADP + H(+) [RHEA:40327]
  a 1,2-diacyl-sn-glycerol + ATP = a 1,2-diacyl-sn-glycero-3-phosphate + ADP + H(+) [RHEA:10272]
  1-octadecanoyl-2-(5Z,8Z,11Z,14Z-eicosatetraenoyl)-sn-glycerol + ATP = 1-octadecanoyl-2-(5Z,8Z,11Z,14Z-eicosatetraenoyl)-sn-glycero-3-phosphate + ADP + H(+) [RHEA:40323]
  1,2-didecanoyl-sn-glycerol + ATP = 1,2-didecanoyl-sn-glycero-3-phosphate + ADP + H(+) [RHEA:43428]
  1-octadecanoyl-2-(9Z,12Z)-octadecadienoyl-sn-glycerol + ATP = 1-octadecanoyl-2-(9Z,12Z-octadecadienoyl)-sn-glycero-3-phosphate + ADP + H(+) [RHEA:40339]
Member: diacylglycerol kinase (ATP) (EC 2.7.1.107); alkylglycerol kinase (EC 2.7.1.93). Genes: DGKA (A0A6P3HFX5)
  1,2-di-(9Z-octadecenoyl)-sn-glycerol + ATP = 1,2-di-(9Z-octadecenoyl)-sn-glycero-3-phosphate + ADP + H(+) [RHEA:40327]
  a 1,2-diacyl-sn-glycerol + ATP = a 1,2-diacyl-sn-glycero-3-phosphate + ADP + H(+) [RHEA:10272]
  1-octadecanoyl-2-(5Z,8Z,11Z,14Z-eicosatetraenoyl)-sn-glycerol + ATP = 1-octadecanoyl-2-(5Z,8Z,11Z,14Z-eicosatetraenoyl)-sn-glycero-3-phosphate + ADP + H(+) [RHEA:40323]
  1,2-didecanoyl-sn-glycerol + ATP = 1,2-didecanoyl-sn-glycero-3-phosphate + ADP + H(+) [RHEA:43428]
  1-O-hexadecyl-2-acetyl-sn-glycerol + ATP = 1-O-hexadecyl-2-acetyl-sn-glycero-3-phosphate + ADP + H(+) [RHEA:41676]
  1-O-hexadecyl-sn-glycerol + ATP = 1-O-hexadecyl-sn-glycero-3-phosphate + ADP + H(+) [RHEA:41672]
  a 1-O-alkyl-sn-glycerol + ATP = a 1-O-alkyl-sn-glycero-3-phosphate + ADP + H(+) [RHEA:16937]
  1-O-alkyl-2-acyl-sn-glycerol + ATP = 1-O-alkyl-2-acyl-sn-glycero-3-phosphate + ADP + H(+) [RHEA:44072]
  1-O-hexadecyl-2-(9Z-octadecenoyl)-sn-glycerol + ATP = 1-O-hexadecyl-2-(9Z-octadecenoyl)-sn-glycero-3-phosphate + ADP + H(+) [RHEA:40407]
  1-O-hexadecyl-2-(5Z,8Z,11Z,14Z-eicosatetraenoyl)-sn-glycerol + ATP = 1-O-hexadecyl-2-(5Z,8Z,11Z,14Z-eicosatetraenoyl)-sn-glycero-3-phosphate + ADP + H(+) [RHEA:40403]
  1-hexadecanoyl-2-(9Z-octadecenoyl)-sn-glycerol + ATP = 1-hexadecanoyl-2-(9Z-octadecenoyl)-sn-glycero-3-phosphate + ADP + H(+) [RHEA:43416]
  1,2-dihexadecanoyl-sn-glycerol + ATP = 1,2-dihexadecanoyl-sn-glycero-3-phosphate + ADP + H(+) [RHEA:63324]
  2-(9Z-octadecenoyl)-glycerol + ATP = 2-(9Z-octadecenoyl)-sn-glycero-3-phosphate + ADP + H(+) [RHEA:63328]
Member: diacylglycerol kinase (ATP) (EC 2.7.1.107). Genes: DGKE (A0A6P3IH11)
  1,2-di-(9Z-octadecenoyl)-sn-glycerol + ATP = 1,2-di-(9Z-octadecenoyl)-sn-glycero-3-phosphate + ADP + H(+) [RHEA:40327]
  a 1,2-diacyl-sn-glycerol + ATP = a 1,2-diacyl-sn-glycero-3-phosphate + ADP + H(+) [RHEA:10272]
  1-octadecanoyl-2-(9Z,12Z)-octadecadienoyl-sn-glycerol + ATP = 1-octadecanoyl-2-(9Z,12Z-octadecadienoyl)-sn-glycero-3-phosphate + ADP + H(+) [RHEA:40339]
  1,2-di-(5Z,8Z,11Z,14Z)-eicosatetraenoyl-sn-glycerol + ATP = 1,2-di-(5Z,8Z,11Z,14Z)-eicosatetraenoyl-sn-glycero-3-phosphate + ADP + H(+) [RHEA:40351]
  1-eicosanoyl-2-(5Z,8Z,11Z,14Z)-eicosatetraenoyl-sn-glycerol + ATP = 1-eicosanoyl-2-(5Z,8Z,11Z,14Z)-eicosatetraenoyl-sn-glycero-3-phosphate + ADP + H(+) [RHEA:40331]
  1-hexadecanoyl-2-(5Z,8Z,11Z,14Z-eicosatetraenoyl)-sn-glycerol + ATP = 1-hexadecanoyl-2-(5Z,8Z,11Z,14Z-eicosatetraenoyl)-sn-glycero-3-phosphate + ADP + H(+) [RHEA:40335]
  1,2-di-(9Z,12Z-octadecadienoyl)-sn-glycerol + ATP = 1,2-di-(9Z,12Z-octadecadienoyl)-sn-glycero-3-phosphate + ADP + H(+) [RHEA:40355]
Member: diacylglycerol kinase (ATP) (EC 2.7.1.107); acylglycerol kinase (EC 2.7.1.94); ceramide kinase (EC 2.7.1.138). Genes: AGK (A0A6P3IFX4)
  1,2-di-(9Z-octadecenoyl)-sn-glycerol + ATP = 1,2-di-(9Z-octadecenoyl)-sn-glycero-3-phosphate + ADP + H(+) [RHEA:40327]
  a 1,2-diacyl-sn-glycerol + ATP = a 1,2-diacyl-sn-glycero-3-phosphate + ADP + H(+) [RHEA:10272]
  1-(9Z-octadecenoyl)-sn-glycerol + ATP = 1-(9Z-octadecenoyl)-sn-glycero-3-phosphate + ADP + H(+) [RHEA:41079]
  a monoacylglycerol + ATP = a monoacyl-sn-glycero-3-phosphate + ADP + H(+) [RHEA:19293]
  1-hexadecanoyl-sn-glycerol + ATP = 1-hexadecanoyl-sn-glycero-3-phosphate + ADP + H(+) [RHEA:43308]
  N-(hexanoyl)sphing-4-enine + ATP = N-hexanoylsphing-4-enine 1-phosphate + ADP + H(+) [RHEA:43312]
  2-(5Z,8Z,11Z,14Z-eicosatetraenoyl)-glycerol + ATP = 2-(5Z,8Z,11Z,14Z-eicosatetraenoyl)-sn-glycero-3-phosphate + ADP + H(+) [RHEA:43316]
  an N-acylsphing-4-enine + ATP = an N-acylsphing-4-enine 1-phosphate + ADP + H(+) [RHEA:17929]
  a 2-acylglycerol + ATP = a 2-acyl-sn-glycerol 3-phosphate + ADP + H(+) [RHEA:39847]
  a 1-acyl-sn-glycerol + ATP = a 1-acyl-sn-glycero-3-phosphate + ADP + H(+) [RHEA:33747]
  1-(5Z,8Z,11Z,14Z-eicosatetraenoyl)-sn-glycerol + ATP = 1-(5Z,8Z,11Z,14Z-eicosatetraenoyl)-sn-glycero-3-phosphate + ADP + H(+) [RHEA:43328]
